Ligand: col9a1a
Organism: Danio rerio

Receptors in cell-cell communication lists:
ITGA10_ITGB1: listed by CellChatDB; COLLAGEN signalling; ecm-receptor; KEGG: mmu04512
ITGA11_ITGB1: listed by CellChatDB; COLLAGEN signalling; ecm-receptor; KEGG: mmu04512
ITGA1_ITGB1: listed by CellChatDB; COLLAGEN signalling; ecm-receptor; KEGG: mmu04512
ITGA2_ITGB1: listed by CellChatDB; COLLAGEN signalling; ecm-receptor; KEGG: mmu04512
ITGA3_ITGB1: listed by CellChatDB; COLLAGEN signalling; ecm-receptor; KEGG: mmu04512
ITGA9_ITGB1: listed by CellChatDB; COLLAGEN signalling; ecm-receptor; KEGG: mmu04512
cd44a: listed by CellChatDB; COLLAGEN signalling; ecm-receptor; KEGG: mmu04512
cd44b: listed by CellChatDB; COLLAGEN signalling; ecm-receptor; KEGG: mmu04512
itgav+itgb8: listed by CellChatDB; COLLAGEN signalling; ecm-receptor; KEGG: mmu04512
sdc4: listed by CellChatDB; COLLAGEN signalling; ecm-receptor; KEGG: mmu04512